Organism: Glycine max
Source: MapMan bin assignment (MapMan store resource 533)

Genes assigned to this bin (7):
- LOC100797516 (protein ROOT HAIR DEFECTIVE 3 homolog 1)
- glyma.17g210400
- LOC100800151 (protein ROOT HAIR DEFECTIVE 3 homolog 2)
- LOC100777656 (protein ROOT HAIR DEFECTIVE 3 homolog 1)
- LOC100775861 (protein ROOT HAIR DEFECTIVE 3 homolog 1)
- LOC100791046 (protein ROOT HAIR DEFECTIVE 3 homolog 2)
- LOC100780006 (protein ROOT HAIR DEFECTIVE 3 homolog 1)

MapMan bin: Cell division > cytokinesis > endoplasmic reticulum (ER) reorganisation > ER tubulae formation factor (RHD3/RL)
Identifier: 13.4.5.2
Parent bin: Cell division > cytokinesis > endoplasmic reticulum (ER) reorganisation
